Organism: Aurantimonas aggregata. Proteins placed by automatic annotation (unreviewed entries).

Member: thymidylate synthase (EC 2.1.1.45). Genes: thyA (GTW51_02165, A0A6L9MCI9)
  dUMP + (6R)-5,10-methylene-5,6,7,8-tetrahydrofolate = 7,8-dihydrofolate + dTMP [RHEA:12104]

Pathway: dTTP biosynthesis (pyrimidine metabolism) in Aurantimonas aggregata.
